Pathway: Sulfur metabolism - Metapseudomonas resinovorans
KEGG pathway pre00920
Organism: Metapseudomonas resinovorans (Prokaryotes > Bacteria > other Gammaproteobacteria > Metapseudomonas)
Projected from a reference pathway through KEGG orthologs, so not all of it need apply to this organism.
Class: Metabolism > Energy metabolism

Sulfur is an essential element for life and the metabolism of organic sulfur compounds plays an important role in the global sulfur cycle. Sulfur occurs in various oxidation states ranging from +6 in sulfate to -2 in sulfide (H2S). Sulfate reduction can occur in both an energy consuming assimilatory pathway and an energy producing dissimilatory pathway. The assimilatory pathway, which is found in a wide range of organisms, produces reduced sulfur compounds for the biosynthesis of S-containing amino acids and does not lead to direct excretion of sulfide. In the dissimilatory pathway, which is restricted to obligatory anaerobic bacterial and archaeal lineages, sulfate (or sulfur) is the terminal electron acceptor of the respiratory chain producing large quantities of inorganic sulfide. Both pathways start from the activation of sulfate by reaction with ATP to form adenylyl sulfate (APS). In the assimilatory pathway APS is converted to 3'-phosphoadenylyl sulfate (PAPS) and then reduced to sulfite, and sulfite is further reduced to sulfide by the assimilatory sulfite reductase. In the dissimilatory pathway APS is directly reduced to sulfite, and sulfite is further reduced to sulfide by the dissimilatory sulfite reductase. The capacity for oxidation of sulfur is quite widespread among bacteria and archaea, comprising phototrophs and chemolithoautotrophs. The SOX (sulfur-oxidation) system is a well-known sulfur oxidation pathway and is found in both photosynthetic and non-photosynthetic sulfur-oxidizing bacteria. Green sulfur bacteria and purple sulfur bacteria carry out anoxygenic photosynthesis with reduced sulfur compounds such as sulfide and elemental sulfur, as well as thiosulfate (in some species with the SOX system), as the electron donor for photoautotrophic growth. In some chemolithoautotrophic sulfur oxidizers (such as Thiobacillus denitrificans), it has been suggested that dissimilatory sulfur reduction enzymes operate in the reverse direction, forming a sulfur oxidation pathway from sulfite to APS and then to sulfate.

Assimilatory sulfate reduction, sulfate => H2S (module M00176, complete in this genome)
1) Sulfate <=> Adenylyl sulfate. ATP + Sulfate <=> Diphosphate + Adenylyl sulfate (R00529, EC 2.7.7.4). Catalysed by bifunctional enzyme CysN/CysC: cysNC (PCA10_10490); sulfate adenylyltransferase subunit 2: cysD (PCA10_10480).
2) Adenylyl sulfate => 3'-Phosphoadenylyl sulfate. ATP + Adenylyl sulfate <=> ADP + 3'-Phosphoadenylyl sulfate (R00509, EC 2.7.1.25). Catalysed by adenylylsulfate kinase: cysC (PCA10_16920); bifunctional enzyme CysN/CysC: cysNC.
3) 3'-Phosphoadenylyl sulfate => Sulfite. Thioredoxin + 3'-Phosphoadenylyl sulfate <=> Thioredoxin disulfide + Sulfite + Adenosine 3',5'-bisphosphate (R02021, EC 1.8.4.8). Catalysed by phosphoadenosine phosphosulfate reductase: cysH (PCA10_32880).
4) Sulfite <=> Hydrogen sulfide. Hydrogen sulfide + 3 NADP+ + 3 H2O <=> Sulfite + 3 NADPH + 3 H+ (R00858, EC 1.8.1.2). Catalysed by sulfite reductase (NADPH) flavoprotein alpha-component: PCA10_09840, PCA10_40900; sulfite reductase (NADPH) hemoprotein beta-component: cysI (PCA10_08910), cysI (PCA10_36540).

Cysteine biosynthesis, serine => cysteine (module M00021, complete in this genome)
1) L-Serine => O-Acetyl-L-serine. L-Serine + Acetyl-CoA <=> O-Acetyl-L-serine + CoA (R00586, EC 2.3.1.30). Catalysed by serine O-acetyltransferase: cysE (PCA10_11320), cysE (PCA10_24480).
2) O-Acetyl-L-serine + Hydrogen sulfide => L-Cysteine. O-Acetyl-L-serine + Hydrogen sulfide <=> L-Cysteine + Acetate (R00897, EC 2.5.1.47). Catalysed by cysteine synthase: cysK (PCA10_18630), PCA10_46010.

Dimethylsulfoniopropionate (DMSP) degradation, demethylation pathway, DMSP => methanethiol (module M00990, partly present)
1) S,S-Dimethyl-beta-propiothetin => 3-(Methylthio)propanoate. Reaction R10333. No gene is listed for this step.
2) 3-(Methylthio)propanoate => 3-(Methylthio)propanoyl-CoA. ATP + 3-(Methylthio)propanoate + CoA <=> AMP + Diphosphate + 3-(Methylthio)propanoyl-CoA (R10820, EC 6.2.1.44). Catalysed by 3-(methylthio)propionyl---CoA ligase: PCA10_15480.
3) 3-(Methylthio)propanoyl-CoA => 3-(Methylthio)acryloyl-CoA. 3-(Methylthio)propanoyl-CoA + Acceptor <=> 3-(Methylthio)acryloyl-CoA + Reduced acceptor (R11130, EC 1.3.99.41). Catalysed by 3-(methylsulfanyl)propanoyl-CoA dehydrogenase: PCA10_04790, PCA10_04810, acdA (PCA10_04820), acdA (PCA10_15450), acdA (PCA10_29590), PCA10_54070.
4) 3-(Methylthio)acryloyl-CoA => Methanethiol + Acetaldehyde. Reaction R10936. No gene is listed for this step.

Further reactions
Thiosulfate => Tetrathionate. 2 Thiosulfate + 2 Ferricytochrome c <=> Tetrathionate + 2 Ferrocytochrome c (R00029, EC 1.8.2.2). Catalysed by thiosulfate dehydrogenase: PCA10_27090.
Thiosulfate => Sulfate. Thiosulfate + 5 H2O + 8 Ferricytochrome c <=> 2 Sulfate + 8 Ferrocytochrome c + 10 H+ (R10151). Catalysed by sulfur-oxidizing protein SoxY: PCA10_31360.
3'-Phosphoadenylyl sulfate => Adenylyl sulfate. 3'-Phosphoadenylyl sulfate + H2O <=> Adenylyl sulfate + Orthophosphate (R00508, EC 3.1.3.7). Catalysed by 3'(2'), 5'-bisphosphate nucleotidase: cysQ (PCA10_53940).
O-Succinyl-L-homoserine + Hydrogen sulfide => Succinate + L-Homocysteine. O-Succinyl-L-homoserine + Hydrogen sulfide <=> L-Homocysteine + Succinate (R01288, EC 2.5.1.48, 2.5.1.-). Catalysed by cystathionine gamma-synthase: mdeA (PCA10_02010); O-succinylhomoserine sulfhydrylase: metZ (PCA10_20200).
Methanethiol => Dimethyl sulfide. S-Adenosyl-L-methionine + Methanethiol <=> S-Adenosyl-L-homocysteine + Dimethyl sulfide (R11546, EC 2.1.1.334). Catalysed by methanethiol S-methyltransferase: PCA10_21890.
Thiosulfate => Sulfite. Thiosulfate + Cyanide ion <=> Sulfite + Thiocyanate (R01931, EC 2.8.1.1). Catalysed by thiosulfate/3-mercaptopyruvate sulfurtransferase: PCA10_18380, rhdA (PCA10_51940); thiosulfate sulfurtransferase: glpE (PCA10_05360), PCA10_13530; thiosulfate sulfurtransferase: PCA10_22570.
L-Homoserine => O-Succinyl-L-homoserine. Succinyl-CoA + L-Homoserine <=> CoA + O-Succinyl-L-homoserine (R01777, EC 2.3.1.46). Catalysed by homoserine O-acetyltransferase/O-succinyltransferase: metX (PCA10_02840).
Taurine => Sulfite. Taurine + 2-Oxoglutarate + Oxygen <=> Sulfite + Aminoacetaldehyde + Succinate + CO2 (R05320, EC 1.14.11.17). Catalysed by taurine dioxygenase: tauD (PCA10_02110).
Alkanesulfonate => Sulfite. Alkanesulfonate + Reduced FMN + Oxygen <=> Aldehyde + FMN + Sulfite + H2O (R07210, EC 1.14.14.5). Catalysed by FMN reductase: msuE (PCA10_30110), msuE (PCA10_40600); alkanesulfonate monooxygenase: ssuD (PCA10_02200), ssuD (PCA10_30020), PCA10_30030, ssuD (PCA10_30070), ssuD (PCA10_40610).
Dimethyl sulfone => Methanesulfonic acid. Dimethyl sulfone + 2 Reduced FMN + 2 Oxygen <=> Methanesulfonic acid + Formaldehyde + 2 FMN + 2 H2O (R10203, EC 1.14.14.35). Catalysed by dimethylsulfone monooxygenase: PCA10_40720.
Methanesulfonic acid => Sulfite. Methanesulfonic acid + Reduced FMN + Oxygen <=> FMN + Sulfite + H2O + Formaldehyde (R10206, EC 1.14.14.34, 1.14.14.5). Catalysed by FMN reductase: msuE; alkanesulfonate monooxygenase: ssuD, PCA10_30030.

Other genes on the map
sbp (PCA10_39530): sulfate ABC transporter substrate-binding protein [K02048]
cysP (PCA10_01430): sulfate ABC transporter substrate-binding protein CysP [K23163]
cysT (PCA10_01420): sulfate ABC transporter permease protein CysT [K02046]
cysW (PCA10_01410): sulfate ABC transporter permease protein CysW [K02047]
cysA (PCA10_01400): sulfate ABC transporter ATP-binding protein [K02045; EC 7.3.2.3]
tauA (PCA10_02140): taurine ABC transporter substrate-binding protein [K15551]
tauC (PCA10_02120): taurine ABC transporter permease protein [K15552]
tauB (PCA10_02130): taurine ABC transporter ATP-binding protein [K10831; EC 7.6.2.7]
PCA10_01780: putative ABC transporter substrate-binding protein [K15553]
PCA10_02050: putative ABC transporter substrate-binding protein [K15553]
PCA10_02160: putative ABC transporter substrate-binding protein [K15553]
ssuA (PCA10_02190): aliphatic sulfonate ABC transporter substrate-binding protein [K15553]
PCA10_30010: hypothetical protein [K15553]
PCA10_01790: putative ABC transporter permease protein [K15554]
PCA10_02060: putative ABC transporter permease protein [K15554]
ssuC (PCA10_02210): aliphatic sulfonate ABC transporter permease protein [K15554]
ssuC (PCA10_30170): aliphatic sulfonate ABC transporter permease protein [K15554]
ssuC (PCA10_30180): aliphatic sulfonate ABC transporter permease protein [K15554]
PCA10_01800: putative ABC transporter ATP-binding protein [K15555; EC 7.6.2.14]
PCA10_02070: putative ABC transporter ATP-binding protein [K15555; EC 7.6.2.14]
ssuB (PCA10_02220): aliphatic sulfonate ABC transporter ATP-binding protein [K15555; EC 7.6.2.14]
PCA10_30190: putative ABC transporter ATP-binding protein [K15555; EC 7.6.2.14]

Compounds on the reference map, across all species
Acetate; Succinate; 3'-Phosphoadenylyl sulfate; Adenosine 3',5'-bisphosphate; Sulfate; L-Serine; L-Methionine; Acetaldehyde; Sulfur; Sulfite; L-Cysteine; L-Homocysteine; Adenylyl sulfate; Taurine; L-Homoserine; Hydrogen sulfide; Thiosulfate; Methanethiol; Acrylic acid; Dimethyl sulfide; Propenoyl-CoA; O-Acetyl-L-serine; 3-Hydroxypropanoate; O-Succinyl-L-homoserine; 4-Methylthio-2-oxobutanoic acid; Trithionate; Tetrathionate; S-Methyl-L-methionine; 2-(Methylthio)ethanesulfonate; S,S-Dimethyl-beta-propiothetin; 3-(Methylthio)propanoate; Dimethyl sulfone; Dimethyl sulfoxide; Methanesulfonic acid; Alkanesulfonate; S-Sulfanylglutathione; Polysulfide; 3-(Methylthio)propanoyl-CoA; 3-(Methylthio)acryloyl-CoA; (2R)-2-Hydroxy-4-(methylsulfanyl)butanoate; (2R)-4-(Dimethylsulfaniumyl)-2-hydroxybutanoate; Protein-trisulfide; 3-Aminopropyl(dimethyl)sulfanium; 3-Dimethylsulfoniopropionaldehyde

Modules complete in this genome
Cysteine biosynthesis, serine => cysteine (M00021)
Assimilatory sulfate reduction, sulfate => H2S (M00176)

Related pathways
Glycine, serine and threonine metabolism; Cysteine and methionine metabolism; Propanoate metabolism; Methane metabolism; Other carbon fixation pathways
